ROS detoxification in Lelliottia amnigena
Subsystem of Lelliottia_amnigena_S22_bc22_testmultiplegenomes (TheMEMOLab/SalmonMicrobialGenomeAtlas_SMGA), a genome-scale metabolic model of Lelliottia amnigena. It holds 3 reactions and 7 genes.

- 2 H+ + 2 superoxide => Hydrogen peroxide + O2 in the cytosol. Superoxide Dismutase (EC 1.15.1.1), encoded by Lelliottia_amnigena_S22_bc22__testmultiplegenomes.RAST.CDS.2467 or Lelliottia_amnigena_S22_bc22__testmultiplegenomes.RAST.CDS.377 or Lelliottia_amnigena_S22_bc22__testmultiplegenomes.RAST.CDS.387.
- Hydrogen peroxide + Reduced thioredoxin => 2 H2O + Oxidized thioredoxin in the cytosol. hydrogen peroxide reductase (thioredoxin) (EC 1.11.1.15, 1.11.1.16), encoded by Lelliottia_amnigena_S22_bc22__testmultiplegenomes.RAST.CDS.3754.
- 2 Hydrogen peroxide => 2 H2O + O2 in the cytosol. Hydrogen-Peroxide:Hydrogen-Peroxide Oxidoreductase Ec:1.11.1.6, encoded by Lelliottia_amnigena_S22_bc22__testmultiplegenomes.RAST.CDS.2505 or (Lelliottia_amnigena_S22_bc22__testmultiplegenomes.RAST.CDS.504 or Lelliottia_amnigena_S22_bc22__testmultiplegenomes.RAST.CDS.503).